Fam180a
Organism: Mus musculus (translated from human by orthology)
Evidence: text mining, prediction, high-throughput screens or automatic expansion of pathway diagrams; not curated as such by hand
Identifier: Q8BR21
Protein name: Protein FAM180A

Text-mined or predicted regulation:
1. Transcription factors without a cited paper, each regulates transcription of Fam180a: Cebpa, Ctcf, Egr1, Esr1, Foxa1, Gata2, Gata3, Hnf4a, Prdm14, Stat1, Tfap2c [PAZAR, DoRothEA confidence D]; Fos [HOCOMOCO, PAZAR, DoRothEA confidence C]